# Valine, leucine and isoleucine degradation - Parvimonas parva
KEGG pathway ppag00280
Organism: Parvimonas parva (Prokaryotes > Bacteria > other Bacillota > Parvimonas)
Derived from the reference map by orthology, which does not show that the pathway is active here.
Only part of this genome's gene assignments is listed here.
Class: Metabolism > Amino acid metabolism

[Reactions]
- Enzyme N6-(dihydrolipoyl)lysine => Enzyme N6-(lipoyl)lysine. Enzyme N6-(dihydrolipoyl)lysine + NAD+ <=> Enzyme N6-(lipoyl)lysine + NADH + H+ (R07618, EC 1.8.1.4). Catalysed by dihydrolipoyl dehydrogenase: lpdA_1 (GAI15033_03940), lpdA_2 (GAI15033_04680).
